Vang0575s00010 targets
Vigna angularis, PlantRegMap

Method: promoter scan with the factor's binding motif, no further support

Genes with the motif in their promoter (390):
Vang0002ss00720, Vang0002ss01150, Vang0002ss01370, Vang0002ss01480, Vang0002ss01810, Vang0004ss00140, Vang0004ss00520, Vang0004ss00550, Vang0004ss00710, Vang0004ss00930, Vang0005s00400, Vang0005s01160, Vang0005s01960, Vang0010ss01050, Vang0010ss03090, Vang0013ss00480, Vang0016ss00120, Vang0016ss00210, Vang0016ss00320, Vang0017s00270, Vang0017s00790, Vang0017s00830, Vang0022ss00130, Vang0022ss00160, Vang0022ss00290,
Vang0022ss00960, Vang0022ss01380, Vang0022ss01800, Vang0022ss02440, Vang0022ss03300, Vang0026ss00500, Vang0026ss00510, Vang0026ss00680, Vang0026ss00700, Vang0027ss00560, Vang0032ss00590, Vang0032ss01580, Vang0032ss02490, Vang0033ss00290, Vang0033ss00350, Vang0033ss01660, Vang0039ss00020, Vang0039ss00480, Vang0039ss00560, Vang0039ss01100, Vang0039ss01320, Vang0039ss01460, Vang0039ss01510, Vang0041s00490, Vang0041ss00710,
Vang0045ss00010, Vang0045ss00840, Vang0045ss01550, Vang0057ss00130, Vang0057ss01750, Vang0058ss00590, Vang0063ss00720, Vang0064ss00270, Vang0064ss00350, Vang0064ss00510, Vang0064ss00610, Vang0065s00520, Vang0065ss00180, Vang0065ss00310, Vang0069ss00480, Vang0069ss01520, Vang0069ss01730, Vang0069ss01920, Vang0069ss02240, Vang0070s00150, Vang0070s00270, Vang0071ss00270, Vang0071ss00370, Vang0082s00460, Vang0109s00570,
Vang0109s00600, Vang0112s00350, Vang0143s00130, Vang0143s00140, Vang0143s00230, Vang0145s00590, Vang0145s00650, Vang0156s00360, Vang0156s00390, Vang0171s00240, Vang0174s00010, Vang0176s00400, Vang0190s00130, Vang0190s00310, Vang0196s00070, Vang01g00590, Vang01g00950, Vang01g01110, Vang01g02470, Vang01g02530, Vang01g03250, Vang01g03900, Vang01g04270, Vang01g04660, Vang01g05230,
Vang01g06500, Vang01g07220, Vang01g07320, Vang01g11330, Vang01g12650, Vang01g14620, Vang01g15240, Vang01g16330, Vang01g16370, Vang01g16710, Vang01g17070, Vang01g17330, Vang01g17820, Vang01g18640, Vang0200s00240, Vang0200s00350, Vang0204s00120, Vang0221s00060, Vang0229s00140, Vang0248s00090, Vang0250s00030, Vang0260s00110, Vang0260s00210, Vang0263s00150, Vang0286s00060,
Vang02g00470, Vang02g01510, Vang02g04050, Vang02g04220, Vang02g05210, Vang02g05400, Vang02g07170, Vang02g07870, Vang02g08160, Vang02g08390, Vang02g08820, Vang02g08990, Vang02g10680, Vang02g11040, Vang02g11750, Vang02g12560, Vang02g12670, Vang02g12890, Vang02g13660, Vang02g13990, Vang02g14110, Vang0304s00060, Vang0308s00110, Vang0308s00190, Vang0309s00320,
Vang0312s00130, Vang0323s00070, Vang0326s00030, Vang0332s00010, Vang0347s00010, Vang0352s00110, Vang0367s00010, Vang0380s00110, Vang0380s00170, Vang0394s00060, Vang0394s00200, Vang0395s00040, Vang03g01400, Vang03g02000, Vang03g02330, Vang03g03730, Vang03g03830, Vang03g05080, Vang03g05100, Vang03g06630, Vang03g06700, Vang03g07020, Vang03g09670, Vang03g10330, Vang03g10660,
Vang03g10700, Vang03g11400, Vang03g11680, Vang03g12630, Vang03g12770, Vang03g13000, Vang03g14490, Vang03g15070, Vang03g15900, Vang03g17110, Vang03g17660, Vang0404s00110, Vang0408s00110, Vang0419s00110, Vang0438s00030, Vang0441s00110, Vang0444s00020, Vang0447s00060, Vang0450s00050, Vang0452s00090, Vang0453s00040, Vang0471s00080, Vang0477s00070, Vang0477s00100, Vang04g01320,
Vang04g02360, Vang04g02660, Vang04g03130, Vang04g03730, Vang04g04090, Vang04g04480, Vang04g04660, Vang04g05200, Vang04g07840, Vang04g08650, Vang04g11050, Vang04g11120, Vang04g12740, Vang04g13690, Vang04g13850, Vang04g14860, Vang04g15100, Vang04g16020, Vang04g16240, Vang04g16380, Vang04g17580, Vang0505s00060, Vang0567s00050, Vang0577s00010, Vang05g00550,
Vang05g00690, Vang05g02030, Vang05g02430, Vang05g02760, Vang05g04460, Vang05g04720, Vang05g04840, Vang05g08090, Vang05g08510, Vang05g09040, Vang05g09280, Vang05g09320, Vang05g09350, Vang05g10590, Vang0609s00010, Vang0615s00010, Vang0635s00050, Vang0636s00060, Vang0636s00120, Vang0655s00030, Vang0691s00010, Vang06g00300, Vang06g00860, Vang06g02920, Vang06g03280,
Vang06g04300, Vang06g04810, Vang06g05100, Vang06g06190, Vang06g06640, Vang06g06730, Vang06g07210, Vang06g08230, Vang06g08820, Vang06g08930, Vang06g09580, Vang06g09780, Vang06g10230, Vang06g11440, Vang06g11740, Vang06g12270, Vang06g12550, Vang06g14590, Vang06g15840, Vang06g17520, Vang06g18130, Vang06g18180, Vang06g18630, Vang06g18940, Vang06g19470,
Vang06g19750, Vang06g20310, Vang06g21200, Vang06g21220, Vang06g21240, Vang06g21280, Vang06g22520, Vang06g22910, Vang06g23320, Vang06g23480, Vang06g23650, Vang06g24050, Vang06g24470, Vang06g25480, Vang06g25610, Vang06g25840, Vang0703s00040, Vang0710s00080, Vang0727s00040, Vang0762s00010, Vang07g01800, Vang07g02260, Vang07g02300, Vang07g03250, Vang07g04230,
Vang07g05130, Vang07g06450, Vang07g06510, Vang07g06630, Vang07g07550, Vang07g08440, Vang0847s00020, Vang08g00710, Vang08g00750, Vang08g02490, Vang08g03080, Vang08g03710, Vang08g03720, Vang08g03730, Vang08g03910, Vang08g03960, Vang08g04410, Vang08g05300, Vang08g05950, Vang08g06370, Vang08g06690, Vang08g06890, Vang08g07010, Vang0922s00050, Vang0961s00050,
Vang0965s00020, Vang09g00950, Vang09g01660, Vang09g02120, Vang09g02340, Vang09g02450, Vang09g02850, Vang09g03220, Vang09g03320, Vang09g03360, Vang09g04810, Vang09g05020, Vang09g05580, Vang09g06170, Vang09g06190, Vang09g07990, Vang09g08020, Vang09g08520, Vang1035s00020, Vang10g00230, Vang10g02360, Vang10g02950, Vang10g03340, Vang10g03970, Vang10g04280,
Vang10g04390, Vang10g04890, Vang10g06440, Vang10g06730, Vang11g00330, Vang11g01070, Vang11g01330, Vang11g02710, Vang11g02900, Vang11g02970, Vang11g03070, Vang11g03110, Vang11g03580, Vang11g05790, Vang11g05980, Vang11g06150, Vang11g06470, Vang11g06730, Vang11g07440, Vang11g08240, Vang11g10270, Vang11g10810, Vang11g10990, Vang11g11070, Vang11g11090,
Vang11g11700, Vang11g11860, Vang11g12100, Vang11g13140, Vang11g13810, Vang11g14110, Vang11g14590, Vang11g17260, Vang11g18040, Vang11g18110, Vang11g18460, Vang11g18630, Vang11g18850, Vang1281s00010, Vang2454s00010
